Lactobacillus iners 0998_735_1_CBA_90B_S800

Carbohydrate-active enzymes of this genome, by CAZy family (locus or protein name [GenBank protein]).
Taxonomy ID: 147802
Lineage: cellular organisms; Bacteria; Bacillati; Bacillota; Bacilli; Lactobacillales; Lactobacillaceae; Lactobacillus
Glycoside Hydrolases (GH) in 16 proteins; GlycosylTransferases (GT) in 11 proteins; Carbohydrate Esterases (CE) in 1 proteins; Carbohydrate-Binding Modules (CBM) in 6 proteins

GH1 (1): ABZT98_00375 (LacG) [XCS26418.1]
GH4 (1): ABZT98_06530 [XCS26336.1]
GH13 (4): ABZT98_02810 (PulA) [XCS26857.1]; ABZT98_01450 [XCS26620.1]; ABZT98_00355 [XCS26414.1]; ABZT98_02785 (PulA) [XCS26853.1]
GH23 (1): ABZT98_03560 [XCS25818.1]
GH25 (2): ABZT98_01410 [XCS26612.1]; ABZT98_04640 [XCS26000.1]
GH31 (1): ABZT98_00155 [XCS26377.1]
GH31+CBM32 (1): ABZT98_05415 [XCS26147.1]
GH65 (1): ABZT98_06230 [XCS26281.1]
GH73 (2): ABZT98_04645 [XCS26001.1]; ABZT98_04190 [XCS25920.1]
GT2 (1): ABZT98_05545 [XCS26167.1]
GT4 (3): ABZT98_06780 [XCS26353.1]; ABZT98_04230 [XCS25927.1]; ABZT98_06785 [XCS26354.1]
GT26 (1): ABZT98_04235 [XCS25928.1]
GT28 (1): ABZT98_03365 (MurG) [XCS25782.1]
GT32 (1): ABZT98_04225 [XCS25926.1]
GT51 (2): ABZT98_00180 [XCS26382.1]; ABZT98_02525 [XCS26804.1]
GT119 (2): ABZT98_03615 [XCS25828.1]; ABZT98_02120 [XCS26730.1]
CE9 (1): ABZT98_05410 (NagA) [XCS26146.1]
CBM34+GH13 (1): ABZT98_06225 [XCS26280.1]
CBM41+CBM41+CBM48+GH13 (1): ABZT98_00250 (PulA) [XCS26394.1]
CBM51+CBM32 (1): ABZT98_05010 [XCS26068.1]